One subsystem of EMBL GEMs Cystobacter fuscus DSM 2262, a genome-scale metabolic model of Cystobacter fuscus DSM 2262: 171 reactions and 72 genes.
The model file names no subsystems; reactions are grouped by the subsystem or pathway that their identifiers have in BiGG, VMH, KEGG or MetaCyc, so a group may be only a fragment of its pathway.

- 2-Acyl-sn-glycero-3-phosphoglycerol (n-C12:0) [periplasm] => 2-Acyl-sn-glycero-3-phosphoglycerol (n-C12:0) [cytosol]. 2-Acyl-sn-glycero-3-phosphoglycerol (n-C12:0) transporter via facilitated diffusion (periplasm), no gene assigned.
- 2-Acyl-sn-glycero-3-phosphoglycerol (n-C14:0) [periplasm] => 2-Acyl-sn-glycero-3-phosphoglycerol (n-C14:0) [cytosol]. 2-Acyl-sn-glycero-3-phosphoglycerol (n-C14:0) transporter via facilitated diffusion (periplasm), no gene assigned.
- 2-Acyl-sn-glycero-3-phosphoglycerol (n-C14:1) [periplasm] => 2-Acyl-sn-glycero-3-phosphoglycerol (n-C14:1) [cytosol]. 2-Acyl-sn-glycero-3-phosphoglycerol (n-C14:1) transporter via facilitated diffusion (periplasm), no gene assigned.
- 2-Acyl-sn-glycero-3-phosphoglycerol (n-C16:0) [periplasm] => 2-Acyl-sn-glycero-3-phosphoglycerol (n-C16:0) [cytosol]. 2-Acyl-sn-glycero-3-phosphoglycerol (n-C16:0) transporter via facilitated diffusion (periplasm), no gene assigned.
- 2-Acyl-sn-glycero-3-phosphoglycerol (n-C16:1) [periplasm] => 2-Acyl-sn-glycero-3-phosphoglycerol (n-C16:1) [cytosol]. 2-Acyl-sn-glycero-3-phosphoglycerol (n-C16:1) transporter via facilitated diffusion (periplasm), no gene assigned.
- 2-Acyl-sn-glycero-3-phosphoglycerol (n-C18:0) [periplasm] => 2-Acyl-sn-glycero-3-phosphoglycerol (n-C18:0) [cytosol]. 2-Acyl-sn-glycero-3-phosphoglycerol (n-C18:0) transporter via facilitated diffusion (periplasm), no gene assigned.
- 2-Acyl-sn-glycero-3-phosphoglycerol (n-C18:1) [periplasm] => 2-Acyl-sn-glycero-3-phosphoglycerol (n-C18:1) [cytosol]. 2-Acyl-sn-glycero-3-phosphoglycerol (n-C18:1) transporter via facilitated diffusion (periplasm), no gene assigned.
- H+ [periplasm] + 2-Dehydro-D-gluconate [periplasm] => H+ [cytosol] + 2-Dehydro-D-gluconate [cytosol]. 2DHGLCNkt tpp, no gene assigned.
- Phosphate [cytosol] + D-Glycerate 2-phosphate [periplasm] => D-Glycerate 2-phosphate [cytosol] + Phosphate [periplasm]. D Glycerate 2 phosphate phosphate antiporter periplasm, no gene assigned.
- H+ [periplasm] + 3,4-Dihydroxybenzoate [periplasm] <=> H+ [cytosol] + 3,4-Dihydroxybenzoate [cytosol]. 3,4DHBZ1t LPAREN pp RPAREN, no gene assigned.
- Phosphate [cytosol] + 3-Phospho-D-glycerate [periplasm] => 3-Phospho-D-glycerate [cytosol] + Phosphate [periplasm]. 3 Phospho D glycerate phosphate antiporter periplasm, no gene assigned.
- H+ [periplasm] + 4-Hydroxybenzaldehyde [periplasm] => H+ [cytosol] + 4-Hydroxybenzaldehyde [cytosol]. 4-hydroxybenzoaldehyde transport in via proton symport  (periplasm), no gene assigned.
- H+ [periplasm] + 4-Hydroxyphenylacetate [periplasm] => H+ [cytosol] + 4-Hydroxyphenylacetate [cytosol]. 4 hydroxyphenylacetate transport in via proton symport periplasm, encoded by WP_043431374.1.
- H+ [periplasm] + 4-Hydroxy-L-threonine [periplasm] <=> 4-Hydroxy-L-threonine [cytosol] + H+ [cytosol]. 4-hydroxy-L-threonine transport, no gene assigned.
- Acetoacetate [periplasm] + H+ [periplasm] <=> Acetoacetate [cytosol] + H+ [cytosol]. Acetoacetate transport via proton symport  (periplasm), encoded by WP_002625916.1.
- Cis-Aconitate [periplasm] => Cis-Aconitate [cytosol]. Cisaconitate transport periplasm, no gene assigned.
- Acetate [periplasm] + H+ [periplasm] <=> Acetate [cytosol] + H+ [cytosol]. Acetate reversible transport via proton symport (periplasm), encoded by WP_002621892.1.
- Acetate [periplasm] + Sodium [periplasm] <=> Acetate [cytosol] + Sodium [cytosol]. Na+/Acetate symport (periplasm), encoded by WP_002622595.1.
- 2-Oxoglutarate [periplasm] + H+ [periplasm] <=> 2-Oxoglutarate [cytosol] + H+ [cytosol]. 2-oxoglutarate reversible transport via symport (periplasm), encoded by WP_002629352.1.
- ATP [cytosol] + H2O [cytosol] + D-Alanyl-D-alanine [periplasm] => ADP [cytosol] + D-Alanyl-D-alanine [cytosol] + H+ [cytosol] + Phosphate [cytosol]. D-alanyl-D-alanine (DalaDala) transport via ABC system (periplasm), no gene assigned.
- Arsenite [cytosol] + Sodium [periplasm] => Sodium [cytosol] + Arsenite [periplasm]. Arsenite transporter via sodium antiport (periplasm), encoded by WP_043430636.1.
- Arsenite [cytosol] + ATP [cytosol] + H2O [cytosol] => ADP [cytosol] + H+ [cytosol] + Phosphate [cytosol] + Arsenite [periplasm]. Arsenite efflux via ATP hydrolysis (periplasm) (EC 3.6.3.16), encoded by WP_002631321.1.
- L-Aspartate [periplasm] + 2 H+ [periplasm] => L-Aspartate [cytosol] + 2 H+ [cytosol]. Aspartate transport via proton symport (2 H) (periplasm), encoded by WP_002621892.1.
- L-Aspartate [periplasm] + H+ [periplasm] => L-Aspartate [cytosol] + H+ [cytosol]. L-aspartate transport in via proton symport (periplasm), encoded by WP_002628013.1 or WP_002629459.1.
- H+ [periplasm] + Butanol [periplasm] <=> H+ [cytosol] + Butanol [cytosol]. Butanol transport via proton symport (periplasm), no gene assigned.
- ATP [cytosol] + H2O [cytosol] + Butanesulfonate [periplasm] => ADP [cytosol] + Butanesulfonate [cytosol] + H+ [cytosol] + Phosphate [cytosol]. Butanesulfonate transport via ABC system (periplasm), encoded by WP_002627651.1 and WP_002627653.1 and WP_002627657.1.
- Butyrate (n-C4:0) [periplasm] + H+ [periplasm] <=> Butyrate (n-C4:0) [cytosol] + H+ [cytosol]. Butyrate transport via proton symport, reversible (periplasm), encoded by WP_002625916.1.
- H+ [periplasm] + Benzaldehyde [periplasm] => H+ [cytosol] + Benzaldehyde [cytosol]. Benzaldehyde transport in via proton symport (periplasm), no gene assigned.
- H+ [periplasm] + Benzoate [periplasm] => H+ [cytosol] + Benzoate [cytosol]. Benzoate transport in via proton symport (periplasm), encoded by WP_002621892.1.
- ATP [cytosol] + H2O [cytosol] + Calcium [periplasm] => ADP [cytosol] + Calcium [cytosol] + H+ [cytosol] + Phosphate [cytosol]. Calcium transport via ABC system (periplasm) (EC 3.6.3.8), encoded by WP_002623881.1.
- ATP [cytosol] + H2O [cytosol] + Cys-Gly [periplasm] => ADP [cytosol] + Cys-Gly [cytosol] + H+ [cytosol] + Phosphate [cytosol]. L-Cysteinylglycine (Cys-Gly) transport via ABC system (periplasm), no gene assigned.
- CO2 [periplasm] <=> CO2 [cytosol]. CO2 transporter via diffusion (periplasm), spontaneous (no gene).
- L-Carnitine [periplasm] + H+ [periplasm] <=> L-Carnitine [cytosol] + H+ [cytosol]. L-carnitine outward transport (H+ antiport), encoded by WP_002630083.1.
- ATP [cytosol] + H2O [cytosol] + Chromate [periplasm] => ADP [cytosol] + H+ [cytosol] + Phosphate [cytosol] + Chromate [cytosol]. Chromate transport via ABC system (periplasm), encoded by WP_002622497.1 and WP_002622499.1 and WP_002622500.1 and WP_043430808.1.
- ATP [cytosol] + H2O [cytosol] + Crotonobetaine [periplasm] => ADP [cytosol] + Crotonobetaine [cytosol] + H+ [cytosol] + Phosphate [cytosol]. Crotonobetaine transport via ABC system (periplasm), no gene assigned.
- Crotonobetaine [periplasm] + H+ [periplasm] <=> Crotonobetaine [cytosol] + H+ [cytosol]. Cronobetaine outward transport (H+ antiport), encoded by WP_002630083.1.
- ATP [cytosol] + H2O [cytosol] + Cu2+ [periplasm] => ADP [cytosol] + Cu2+ [cytosol] + H+ [cytosol] + Phosphate [cytosol]. Copper transport via ABC system (periplasm) (EC 3.6.3.4), encoded by WP_002625651.1.
- Deoxyadenosine [periplasm] + H+ [periplasm] => Deoxyadenosine [cytosol] + H+ [cytosol]. Deoxyadenosine transport in via proton symport (periplasm), no gene assigned.
- D-Alanine [periplasm] + H+ [periplasm] => D-Alanine [cytosol] + H+ [cytosol]. D-alanine transport in via proton symport (periplasm), no gene assigned.
- Deoxycytidine [periplasm] + H+ [periplasm] => Deoxycytidine [cytosol] + H+ [cytosol]. Deoxycytidine transport in via proton symport (periplasm), no gene assigned.
- H+ [periplasm] + Deoxyribose [periplasm] <=> H+ [cytosol] + Deoxyribose [cytosol]. Deoxy D ribose transport via proton symport periplasm, no gene assigned.
- H+ [periplasm] + 1-deoxy-D-xylulose [periplasm] => 1-deoxy-D-xylulose [cytosol] + H+ [cytosol]. 1-deoxy-d-xyluose transport, no gene assigned.
- Ethanolamine [periplasm] + H+ [periplasm] => Ethanolamine [cytosol] + H+ [cytosol]. Ethanolamine transport in via proton symport, no gene assigned.
- ATP [cytosol] + H2O [cytosol] + Ethanesulfonate [periplasm] => ADP [cytosol] + Ethanesulfonate [cytosol] + H+ [cytosol] + Phosphate [cytosol]. Ethanesulfonate transport via ABC system (periplasm), encoded by (WP_002622256.1 and WP_002622261.1 and WP_043431829.1) or (WP_002627651.1 and WP_002627653.1 and WP_002627657.1).
- Ethanol [periplasm] <=> Ethanol [cytosol]. Ethanol reversible transport via diffusion (periplasm), spontaneous (no gene).
- ATP [cytosol] + CoA [cytosol] + H+ [periplasm] + Isobutyrate [periplasm] => AMP [cytosol] + H+ [cytosol] + Diphosphate [cytosol] + Isobutyryl-CoA [cytosol]. Fatty-acid--CoA ligase (isobutanoate transport via vectoral Co-A coupling), encoded by WP_002624473.1.
- ATP [cytosol] + CoA [cytosol] + Butyrate (n-C4:0) [periplasm] + H+ [periplasm] => AMP [cytosol] + Butanoyl-CoA [cytosol] + H+ [cytosol] + Diphosphate [cytosol]. Fatty-acid--CoA ligase (butanoate transport via vectoral Co-A coupling), encoded by WP_002624473.1.
- ATP [cytosol] + CoA [cytosol] + H+ [periplasm] + 3-Methylbutanoic acid [periplasm] => AMP [cytosol] + H+ [cytosol] + Diphosphate [cytosol] + Isovaleryl-CoA [cytosol]. Fatty-acid--CoA ligase (isovalerate transport via vectoral Co-A coupling), encoded by WP_002624473.1.
- GTP [cytosol] + H2O [cytosol] + Fe3+ [periplasm] => Fe3+ [cytosol] + GDP [cytosol] + H+ [cytosol] + Phosphate [cytosol]. Iron (III) transport via ABC system (GTP) (periplasm), encoded by WP_020918693.1.
- ATP [cytosol] + Enterochelin [cytosol] + H2O [cytosol] => ADP [cytosol] + H+ [cytosol] + Phosphate [cytosol] + Enterochelin [periplasm]. Enterochelin transport2 via ABC system periplasm, encoded by WP_002631297.1 or WP_081713556.1.
- Enterochelin [cytosol] + H+ [periplasm] => H+ [cytosol] + Enterochelin [periplasm]. Enterochelin transport (secretion), encoded by WP_020918340.1.
- Formamide [cytosol] <=> Formamide [periplasm]. Formamide transport, no gene assigned.
- Fumarate [periplasm] + 2 H+ [periplasm] => Fumarate [cytosol] + 2 H+ [cytosol]. Fumarate transport via proton symport (2 H) (periplasm), encoded by WP_002621892.1.
- ATP [cytosol] + H2O [cytosol] + D-Galactose [periplasm] => ADP [cytosol] + D-Galactose [cytosol] + H+ [cytosol] + Phosphate [cytosol]. D-galactose transport via ABC system (periplasm) (EC 3.6.3.17), encoded by (WP_002631815.1 and WP_002631817.1 and WP_081713700.1) or (WP_002630985.1 and WP_002631812.1 and WP_002631813.1 and WP_002631815.1) or (WP_002631812.1 and WP_002631813.1 and WP_002631815.1 and WP_002631817.1).
- D-Galactarate [periplasm] + H+ [periplasm] <=> D-Galactarate [cytosol] + H+ [cytosol]. D-galactarte transport via proton symport, reversible (periplasm), encoded by WP_002622234.1.
- D-Galacturonate [periplasm] + H+ [periplasm] <=> D-Galacturonate [cytosol] + H+ [cytosol]. D-galacturonate transport via proton symport, reversible (periplasm), encoded by WP_002629540.1 or WP_002631868.1.
- D-Gluconate [periplasm] + H+ [periplasm] <=> D-Gluconate [cytosol] + H+ [cytosol]. D-gluconate transport via proton symport, reversible (periplasm), encoded by WP_002626123.1.
- D-Glucarate [periplasm] + H+ [periplasm] <=> D-Glucarate [cytosol] + H+ [cytosol]. D-glucarate transport via proton symport, reversible (periplasm), encoded by WP_002622234.1.
- D-Glucose [periplasm] + H+ [periplasm] => D-Glucose [cytosol] + H+ [cytosol]. D-glucose transport in via proton symport (periplasm), encoded by WP_002624045.1.
- D-Glucuronate [periplasm] + H+ [periplasm] <=> D-Glucuronate [cytosol] + H+ [cytosol]. D-glucuronate transport via proton symport, reversible (periplasm), encoded by WP_002629540.1 or WP_002631868.1.
- L-Glutamate [periplasm] + H+ [periplasm] <=> L-Glutamate [cytosol] + H+ [cytosol]. L-glutamate transport via proton symport, reversible (periplasm), encoded by WP_002628013.1 or WP_002629459.1.
- ATP [cytosol] + H2O [cytosol] + Glycerol 3-phosphate [periplasm] => ADP [cytosol] + Glycerol 3-phosphate [cytosol] + H+ [cytosol] + Phosphate [cytosol]. Sn-Glycerol 3-phosphate transport via ABC system (periplasm) (EC 3.6.3.20), no gene assigned.
- (R)-Glycerate [periplasm] + H+ [periplasm] <=> (R)-Glycerate [cytosol] + H+ [cytosol]. D-glycerate transport via proton symport, reversible (periplasm), encoded by WP_002622234.1.
- Glycolate [periplasm] + H+ [periplasm] <=> Glycolate [cytosol] + H+ [cytosol]. Glycolate transport via proton symport, reversible (periplasm), no gene assigned.
- Glycolate [periplasm] + Sodium [periplasm] => Glycolate [cytosol] + Sodium [cytosol]. Glycolate transport via sodium symport (periplasm), encoded by WP_002622595.1.
- Glycerol [cytosol] <=> Glycerol [periplasm]. Glycerol transport via channel (periplasm), spontaneous (no gene).
- ATP [cytosol] + Reduced glutathione [cytosol] + H2O [cytosol] => ADP [cytosol] + H+ [cytosol] + Phosphate [cytosol] + Reduced glutathione [periplasm]. Glutathione export via ABC system (cytoplasm to periplasm), encoded by WP_081713556.1.
- Guanine [periplasm] <=> Guanine [cytosol]. Guanine transport via diffusion (periplasm), no gene assigned.
- H+ [periplasm] + L-gulonate [periplasm] <=> H+ [cytosol] + L-gulonate [cytosol]. L-gulonate transport, no gene assigned.
- H2O [periplasm] <=> H2O [cytosol]. H2O transport via diffusion (periplasm), spontaneous (no gene).
- H2 [periplasm] <=> H2 [cytosol]. Hydrogen transport diffusion (periplasm), spontaneous (no gene).
- H+ [periplasm] + Hexanoate (n-C6:0) [periplasm] <=> H+ [cytosol] + Hexanoate (n-C6:0) [cytosol]. Hexanoate transport via proton symport, reversible (periplasm), encoded by WP_002625916.1.
- ATP [cytosol] + H2O [cytosol] + L-Histidine [periplasm] => ADP [cytosol] + H+ [cytosol] + L-Histidine [cytosol] + Phosphate [cytosol]. L-histidine transport via ABC system (periplasm) (EC 3.6.3.21), encoded by WP_002625182.1 and WP_081714009.1.
- Hypoxanthine [periplasm] <=> Hypoxanthine [cytosol]. Hypoxanthine transport (periplasm), no gene assigned.
- H+ [periplasm] + Isocitrate [periplasm] <=> H+ [cytosol] + Isocitrate [cytosol]. ICITt kt, no gene assigned.
- H+ [periplasm] + L-Isoleucine [periplasm] <=> H+ [cytosol] + L-Isoleucine [cytosol]. L-isoleucine reversible transport via proton symport (periplasm), no gene assigned.
- H+ [periplasm] + Inosine [periplasm] <=> H+ [cytosol] + Inosine [cytosol]. Inosine transport in via proton symport (periplasm), no gene assigned.
- ATP [cytosol] + H2O [cytosol] + Isethionic acid [periplasm] => ADP [cytosol] + H+ [cytosol] + Isethionic acid [cytosol] + Phosphate [cytosol]. Isethionate transport via ABC system (periplasm), encoded by (WP_002622256.1 and WP_002622261.1 and WP_043431829.1) or (WP_002627651.1 and WP_002627653.1 and WP_002627657.1).
- ATP [cytosol] + H2O [cytosol] + KDO(2)-lipid IV(A) [cytosol] => ADP [cytosol] + H+ [cytosol] + Phosphate [cytosol] + KDO(2)-lipid IV(A) [periplasm]. KDO(2)-lipid IV A transport via ABC system (periplasm), encoded by WP_002630346.1 or WP_002631297.1 or WP_051256496.1.
- Lactose [cytosol] + H+ [periplasm] => H+ [cytosol] + Lactose [periplasm]. Lactose transport via proton aniport (periplasm), encoded by WP_002624239.1 or WP_051256628.1.
- ATP [cytosol] + H2O [cytosol] + L-Cysteate [periplasm] => ADP [cytosol] + H+ [cytosol] + Phosphate [cytosol] + L-Cysteate [cytosol]. L-cysteate transport via ABC system (periplasm), encoded by WP_002627651.1 and WP_002627653.1 and WP_002627657.1.
- H+ [periplasm] + Lipoate [periplasm] => H+ [cytosol] + Lipoate [cytosol]. Lipoate transport via proton symport (periplasm), no gene assigned.
- 2 H+ [periplasm] + D-Malate [periplasm] => 2 H+ [cytosol] + D-Malate [cytosol]. D-Malate transport via proton symport (2 H) (periplasm), encoded by WP_002621892.1.
- 2 H+ [periplasm] + L-Malate [periplasm] => 2 H+ [cytosol] + L-Malate [cytosol]. Malate transport via proton symport (2 H) (periplasm), encoded by WP_002621892.1.
- ATP [cytosol] + H2O [cytosol] + Maltose [periplasm] => ADP [cytosol] + H+ [cytosol] + Maltose [cytosol] + Phosphate [cytosol]. Maltose transport via ABC system (periplasm) (EC 3.6.3.19), no gene assigned.
- ATP [cytosol] + H2O [cytosol] + Maltohexaose [periplasm] => ADP [cytosol] + H+ [cytosol] + Maltohexaose [cytosol] + Phosphate [cytosol]. Maltohexaose transport via ABC system (periplasm), no gene assigned.
- Melibiose [cytosol] + H+ [periplasm] => H+ [cytosol] + Melibiose [periplasm]. Melibiose transport in via antiport (periplasm), encoded by WP_002624239.1 or WP_051256628.1.
- Methanol [periplasm] <=> Methanol [cytosol]. Methanol reversible transport via diffusion (periplasm), spontaneous (no gene).
- ATP [cytosol] + H2O [cytosol] + Methanesulfonate [periplasm] => ADP [cytosol] + H+ [cytosol] + Methanesulfonate [cytosol] + Phosphate [cytosol]. Methanesulfonate transport via ABC system (periplasm), encoded by (WP_002622256.1 and WP_002622261.1 and WP_043431829.1) or (WP_002627651.1 and WP_002627653.1 and WP_002627657.1).
- H+ [periplasm] + Nitrate [periplasm] => H+ [cytosol] + Nitrate [cytosol]. Nitrate transport in via proton symport (periplasm), no gene assigned.
- 2 H+ [periplasm] + Oxaloacetate [periplasm] => 2 H+ [cytosol] + Oxaloacetate [cytosol]. Oxaloacetate transport via proton symport 2 H  periplasm, encoded by WP_002621892.1 or WP_002625733.1.
- 2 H+ [periplasm] + Orotate [periplasm] => 2 H+ [cytosol] + Orotate [cytosol]. Orotate transport via proton symport (2 H) (periplasm), encoded by WP_002621892.1.
- Formate [cytosol] + Oxalate [periplasm] <=> Oxalate [cytosol] + Formate [periplasm]. Oxalate:Formate antiporter (periplasm), no gene assigned.
- ATP [cytosol] + H2O [cytosol] + 1,2-didodecanoyl-sn-glycerol 3-phosphate [cytosol] => ADP [cytosol] + H+ [cytosol] + Phosphate [cytosol] + 1,2-didodecanoyl-sn-glycerol 3-phosphate [periplasm]. Phosphatidate transport via ABC system (n-C12:0, periplasm), encoded by WP_002630346.1 or WP_002631297.1 or WP_051256496.1.
- ATP [cytosol] + H2O [cytosol] + 1,2-ditetradecanoyl-sn-glycerol 3-phosphate [cytosol] => ADP [cytosol] + H+ [cytosol] + Phosphate [cytosol] + 1,2-ditetradecanoyl-sn-glycerol 3-phosphate [periplasm]. Phosphatidate transport via ABC system (n-C14:0, periplasm), encoded by WP_002630346.1 or WP_002631297.1 or WP_051256496.1.
- ATP [cytosol] + H2O [cytosol] + 1,2-ditetradec-7-enoyl-sn-glycerol 3-phosphate [cytosol] => ADP [cytosol] + H+ [cytosol] + Phosphate [cytosol] + 1,2-ditetradec-7-enoyl-sn-glycerol 3-phosphate [periplasm]. Phosphatidate transport via ABC system (n-C14:1, periplasm), encoded by WP_002630346.1 or WP_002631297.1 or WP_051256496.1.
- ATP [cytosol] + H2O [cytosol] + 1,2-dihexadecanoyl-sn-glycerol 3-phosphate [cytosol] => ADP [cytosol] + H+ [cytosol] + Phosphate [cytosol] + 1,2-dihexadecanoyl-sn-glycerol 3-phosphate [periplasm]. Phosphatidate transport via ABC system (n-C16:0, periplasm), encoded by WP_002630346.1 or WP_002631297.1 or WP_051256496.1.
- ATP [cytosol] + H2O [cytosol] + 1,2-dihexadec-9-enoyl-sn-glycerol 3-phosphate [cytosol] => ADP [cytosol] + H+ [cytosol] + Phosphate [cytosol] + 1,2-dihexadec-9-enoyl-sn-glycerol 3-phosphate [periplasm]. Phosphatidate transport via ABC system (n-C16:1, periplasm), encoded by WP_002630346.1 or WP_002631297.1 or WP_051256496.1.
- ATP [cytosol] + H2O [cytosol] + 1,2-dioctadecanoyl-sn-glycerol 3-phosphate [cytosol] => ADP [cytosol] + H+ [cytosol] + Phosphate [cytosol] + 1,2-dioctadecanoyl-sn-glycerol 3-phosphate [periplasm]. Phosphatidate transport via ABC system (n-C18:0, periplasm), encoded by WP_002630346.1 or WP_002631297.1 or WP_051256496.1.
- ATP [cytosol] + H2O [cytosol] + 1,2-dioctadec-11-enoyl-sn-glycerol 3-phosphate [cytosol] => ADP [cytosol] + H+ [cytosol] + Phosphate [cytosol] + 1,2-dioctadec-11-enoyl-sn-glycerol 3-phosphate [periplasm]. Phosphatidate transport via ABC system (n-C18:1, periplasm), encoded by WP_002630346.1 or WP_002631297.1 or WP_051256496.1.
- H+ [periplasm] + Phenylacetaldehyde [periplasm] <=> H+ [cytosol] + Phenylacetaldehyde [cytosol]. Phenylacetaldehyde reversible transport via proton symport (periplasm), no gene assigned.
- Sodium [periplasm] + Phenylacetic acid [periplasm] <=> Sodium [cytosol] + Phenylacetic acid [cytosol]. Phenylacetic acid transport via sodium symport MSF, encoded by WP_002622595.1.
- ATP [cytosol] + H2O [cytosol] + Phosphatidylethanolamine (didodecanoyl, n-C12:0) [cytosol] => ADP [cytosol] + H+ [cytosol] + Phosphate [cytosol] + Phosphatidylethanolamine (didodecanoyl, n-C12:0) [periplasm]. Phosphatidylethanolamine transport via ABC system (n-C12:0, periplasm), encoded by WP_002630346.1 or WP_002631297.1 or WP_051256496.1.
- ATP [cytosol] + H2O [cytosol] + Phosphatidylethanolamine (ditetradecanoyl, n-C14:0) [cytosol] => ADP [cytosol] + H+ [cytosol] + Phosphate [cytosol] + Phosphatidylethanolamine (ditetradecanoyl, n-C14:0) [periplasm]. Phosphatidylethanolamine transport via ABC system (n-C14:0, periplasm), encoded by WP_002630346.1 or WP_002631297.1 or WP_051256496.1.
- ATP [cytosol] + H2O [cytosol] + Phosphatidylethanolamine (ditetradec-7-enoyl, n-C14:1) [cytosol] => ADP [cytosol] + H+ [cytosol] + Phosphate [cytosol] + Phosphatidylethanolamine (ditetradec-7-enoyl, n-C14:1) [periplasm]. Phosphatidylethanolamine transport via ABC system (n-C14:1, periplasm), encoded by WP_002630346.1 or WP_002631297.1 or WP_051256496.1.
- ATP [cytosol] + H2O [cytosol] + Phosphatidylethanolamine (dihexadecanoyl, n-C16:0) [cytosol] => ADP [cytosol] + H+ [cytosol] + Phosphate [cytosol] + Phosphatidylethanolamine (dihexadecanoyl, n-C16:0) [periplasm]. Phosphatidylethanolamine transport via ABC system (n-C16:0, periplasm), encoded by WP_002630346.1 or WP_002631297.1 or WP_051256496.1.
- ATP [cytosol] + H2O [cytosol] + Phosphatidylethanolamine (dihexadec-9enoyl, n-C16:1) [cytosol] => ADP [cytosol] + H+ [cytosol] + Phosphate [cytosol] + Phosphatidylethanolamine (dihexadec-9enoyl, n-C16:1) [periplasm]. Phosphatidylethanolamine transport via ABC system (n-C16:1, periplasm), encoded by WP_002630346.1 or WP_002631297.1 or WP_051256496.1.
- ATP [cytosol] + H2O [cytosol] + Phosphatidylethanolamine (dioctadecanoyl, n-C18:0) [cytosol] => ADP [cytosol] + H+ [cytosol] + Phosphate [cytosol] + Phosphatidylethanolamine (dioctadecanoyl, n-C18:0) [periplasm]. Phosphatidylethanolamine transport via ABC system (n-C18:0, periplasm), encoded by WP_002630346.1 or WP_002631297.1 or WP_051256496.1.
- ATP [cytosol] + H2O [cytosol] + Phosphatidylethanolamine (dioctadec-11-enoyl, n-C18:1) [cytosol] => ADP [cytosol] + H+ [cytosol] + Phosphate [cytosol] + Phosphatidylethanolamine (dioctadec-11-enoyl, n-C18:1) [periplasm]. Phosphatidylethanolamine transport via ABC system (n-C18:1, periplasm), encoded by WP_002630346.1 or WP_002631297.1 or WP_051256496.1.
- ATP [cytosol] + H2O [cytosol] + Phosphatidylglycerol (didodecanoyl, n-C12:0) [cytosol] => ADP [cytosol] + H+ [cytosol] + Phosphate [cytosol] + Phosphatidylglycerol (didodecanoyl, n-C12:0) [periplasm]. Phosphatidylglycerol transport via ABC system (n-C12:0, periplasm), encoded by WP_002630346.1 or WP_002631297.1 or WP_051256496.1.
- ATP [cytosol] + H2O [cytosol] + Phosphatidylglycerol (ditetradecanoyl, n-C14:0) [cytosol] => ADP [cytosol] + H+ [cytosol] + Phosphate [cytosol] + Phosphatidylglycerol (ditetradecanoyl, n-C14:0) [periplasm]. Phosphatidylglycerol transport via ABC system (n-C14:0, periplasm), encoded by WP_002630346.1 or WP_002631297.1 or WP_051256496.1.
- ATP [cytosol] + H2O [cytosol] + Phosphatidylglycerol (ditetradec-7-enoyl, n-C14:1) [cytosol] => ADP [cytosol] + H+ [cytosol] + Phosphate [cytosol] + Phosphatidylglycerol (ditetradec-7-enoyl, n-C14:1) [periplasm]. Phosphatidylglycerol transport via ABC system (n-C14:1, periplasm), encoded by WP_002630346.1 or WP_002631297.1 or WP_051256496.1.
- ATP [cytosol] + H2O [cytosol] + Phosphatidylglycerol (dihexadecanoyl, n-C16:0) [cytosol] => ADP [cytosol] + H+ [cytosol] + Phosphate [cytosol] + Phosphatidylglycerol (dihexadecanoyl, n-C16:0) [periplasm]. Phosphatidylglycerol transport via ABC system (n-C16:0, periplasm), encoded by WP_002630346.1 or WP_002631297.1 or WP_051256496.1.
- ATP [cytosol] + H2O [cytosol] + Phosphatidylglycerol (dihexadec-9-enoyl, n-C16:1) [cytosol] => ADP [cytosol] + H+ [cytosol] + Phosphate [cytosol] + Phosphatidylglycerol (dihexadec-9-enoyl, n-C16:1) [periplasm]. Phosphatidylglycerol transport via ABC system (n-C16:1, periplasm), encoded by WP_002630346.1 or WP_002631297.1 or WP_051256496.1.
- ATP [cytosol] + H2O [cytosol] + Phosphatidylglycerol (dioctadecanoyl, n-C18:0) [cytosol] => ADP [cytosol] + H+ [cytosol] + Phosphate [cytosol] + Phosphatidylglycerol (dioctadecanoyl, n-C18:0) [periplasm]. Phosphatidylglycerol transport via ABC system (n-C18:0, periplasm), encoded by WP_002630346.1 or WP_002631297.1 or WP_051256496.1.
- ATP [cytosol] + H2O [cytosol] + Phosphatidylglycerol (dioctadec-11-enoyl, n-C18:1) [cytosol] => ADP [cytosol] + H+ [cytosol] + Phosphate [cytosol] + Phosphatidylglycerol (dioctadec-11-enoyl, n-C18:1) [periplasm]. Phosphatidylglycerol transport via ABC system (n-C18:1, periplasm), encoded by WP_002630346.1 or WP_002631297.1 or WP_051256496.1.
- ATP [cytosol] + H2O [cytosol] + Phosphatidylglycerophosphate (didodecanoyl, n-C12:0) [cytosol] => ADP [cytosol] + H+ [cytosol] + Phosphate [cytosol] + Phosphatidylglycerophosphate (didodecanoyl, n-C12:0) [periplasm]. Phosphatidylglycerophosphate transport via ABC system (n-C12:0, periplasm), encoded by WP_002630346.1 or WP_002631297.1 or WP_051256496.1.
- ATP [cytosol] + H2O [cytosol] + Phosphatidylglycerophosphate (ditetradecanoyl, n-C14:0) [cytosol] => ADP [cytosol] + H+ [cytosol] + Phosphate [cytosol] + Phosphatidylglycerophosphate (ditetradecanoyl, n-C14:0) [periplasm]. Phosphatidylglycerophosphate transport via ABC system (n-C14:0, periplasm), encoded by WP_002630346.1 or WP_002631297.1 or WP_051256496.1.
- ATP [cytosol] + H2O [cytosol] + Phosphatidylglycerophosphate (ditetradec-7-enoyl, n-C14:1) [cytosol] => ADP [cytosol] + H+ [cytosol] + Phosphate [cytosol] + Phosphatidylglycerophosphate (ditetradec-7-enoyl, n-C14:1) [periplasm]. Phosphatidylglycerophosphate transport via ABC system (n-C14:1, periplasm), encoded by WP_002630346.1 or WP_002631297.1 or WP_051256496.1.
- ATP [cytosol] + H2O [cytosol] + Phosphatidylglycerophosphate (dihexadecanoyl, n-C16:0) [cytosol] => ADP [cytosol] + H+ [cytosol] + Phosphate [cytosol] + Phosphatidylglycerophosphate (dihexadecanoyl, n-C16:0) [periplasm]. Phosphatidylglycerophosphate transport via ABC system (n-C16:0, periplasm), encoded by WP_002630346.1 or WP_002631297.1 or WP_051256496.1.
- ATP [cytosol] + H2O [cytosol] + Phosphatidylglycerophosphate (dihexadec-9-enoyl, n-C16:1) [cytosol] => ADP [cytosol] + H+ [cytosol] + Phosphate [cytosol] + Phosphatidylglycerophosphate (dihexadec-9-enoyl, n-C16:1) [periplasm]. Phosphatidylglycerophosphate transport via ABC system (n-C16:1, periplasm), encoded by WP_002630346.1 or WP_002631297.1 or WP_051256496.1.
- ATP [cytosol] + H2O [cytosol] + Phosphatidylglycerophosphate (dioctadecanoyl, n-C18:0) [cytosol] => ADP [cytosol] + H+ [cytosol] + Phosphate [cytosol] + Phosphatidylglycerophosphate (dioctadecanoyl, n-C18:0) [periplasm]. Phosphatidylglycerophosphate transport via ABC system (n-C18:0, periplasm), encoded by WP_002630346.1 or WP_002631297.1 or WP_051256496.1.
- ATP [cytosol] + H2O [cytosol] + Phosphatidylglycerophosphate (dioctadec-11-enoyl, n-C18:1) [cytosol] => ADP [cytosol] + H+ [cytosol] + Phosphate [cytosol] + Phosphatidylglycerophosphate (dioctadec-11-enoyl, n-C18:1) [periplasm]. Phosphatidylglycerophosphate transport via ABC system (n-C18:1, periplasm), encoded by WP_002630346.1 or WP_002631297.1 or WP_051256496.1.
- 3 Sodium [periplasm] + Phosphate [periplasm] => 3 Sodium [cytosol] + Phosphate [cytosol]. Phosphate transport in via three Na+ symporter (periplasm), encoded by WP_002620728.1.
- H+ [periplasm] + Propionate (n-C3:0) [periplasm] => H+ [cytosol] + Propionate (n-C3:0) [cytosol]. H+/Propionate symporter (periplasm), no gene assigned.
- H+ [periplasm] + 1-Propanol [periplasm] => H+ [cytosol] + 1-Propanol [cytosol]. Propanol transport in via proton symport (periplasm), no gene assigned.
- H+ [periplasm] + L-Proline [periplasm] <=> H+ [cytosol] + L-Proline [cytosol]. L-proline reversible transport via proton symport (periplasm), encoded by WP_002630083.1.
- Sodium [periplasm] + L-Proline [periplasm] => Sodium [cytosol] + L-Proline [cytosol]. Na+/Proline-L symporter (periplasm), no gene assigned.
- ATP [cytosol] + H2O [cytosol] + Putrescine [periplasm] => ADP [cytosol] + H+ [cytosol] + Phosphate [cytosol] + Putrescine [cytosol]. Putrescine transport via ABC system (periplasm) (EC 3.6.3.31), encoded by WP_002630279.1.
- H+ [periplasm] + Pyruvate [periplasm] <=> H+ [cytosol] + Pyruvate [cytosol]. Pyruvate reversible transport via proton symport (periplasm), no gene assigned.
- ATP [cytosol] + H2O [cytosol] + D-Ribose [periplasm] => ADP [cytosol] + H+ [cytosol] + Phosphate [cytosol] + D-Ribose [cytosol]. D-ribose transport via ABC system (periplasm) (EC 3.6.3.17), encoded by WP_081713664.1 or (WP_002631813.1 and WP_002631815.1 and WP_002631817.1) or (WP_002631815.1 and WP_002631817.1 and WP_081713700.1) or (WP_002630985.1 and WP_002631812.1 and WP_002631813.1 and WP_002631815.1) or (WP_002631812.1 and WP_002631813.1 and WP_002631815.1 and WP_002631817.1).
- ATP [cytosol] + H2O [cytosol] + Salmochelin-S4 [cytosol] => ADP [cytosol] + H+ [cytosol] + Phosphate [cytosol] + Salmochelin-S4 [periplasm]. Salmochelin S4 transport via ABC system periplasm, encoded by WP_002631297.1 or WP_081713556.1.
- H+ [periplasm] + Shikimate [periplasm] => H+ [cytosol] + Shikimate [cytosol]. Shikimate transport in via proton symport (periplasm), encoded by WP_002622561.1.
- ATP [cytosol] + H2O [cytosol] + Sulfite [periplasm] => ADP [cytosol] + H+ [cytosol] + Phosphate [cytosol] + Sulfite [cytosol]. Sulfite transport via ABC system (periplasm), encoded by WP_002622497.1 and WP_002622499.1 and WP_002622500.1 and WP_043430808.1.
- Spermidine [cytosol] + H+ [periplasm] => H+ [cytosol] + Spermidine [periplasm]. Spermidine transport out via proton antiport (periplasm), encoded by WP_002624922.1 and WP_002627506.1.
- ATP [cytosol] + H2O [cytosol] + Sulfoacetate [periplasm] => ADP [cytosol] + H+ [cytosol] + Phosphate [cytosol] + Sulfoacetate [cytosol]. Sulfoacetate transport via ABC system (periplasm), encoded by WP_002627651.1 and WP_002627653.1 and WP_002627657.1.
- D-tartrate [periplasm] <=> D-tartrate [cytosol]. D Tartrate facilitated transport periplasm, no gene assigned.
- ATP [cytosol] + H2O [cytosol] + Taurine [periplasm] => ADP [cytosol] + H+ [cytosol] + Phosphate [cytosol] + Taurine [cytosol]. Taurine transport via ABC system (periplasm) (EC 3.6.3.36), encoded by (WP_002622256.1 and WP_002622261.1 and WP_043431829.1) or (WP_002627651.1 and WP_002627653.1 and WP_002627657.1).
- H+ [periplasm] + Thymidine [periplasm] <=> H+ [cytosol] + Thymidine [cytosol]. Thymidine transport in via proton symport (periplasm), no gene assigned.
- Toluene [periplasm] <=> Toluene [cytosol]. Toluene transport via diffusion, no gene assigned.
- H+ [periplasm] + Uridine [periplasm] <=> H+ [cytosol] + Uridine [cytosol]. Uridine transport in via proton symport (periplasm), no gene assigned.
- H+ [periplasm] + L-Valine [periplasm] <=> H+ [cytosol] + L-Valine [cytosol]. L-valine reversible transport via proton symport (periplasm), no gene assigned.
- ATP [cytosol] + H2O [cytosol] + D-Xylose [periplasm] => ADP [cytosol] + H+ [cytosol] + Phosphate [cytosol] + D-Xylose [cytosol]. D-xylose transport via ABC system (periplasm), encoded by WP_002629904.1 and WP_002631825.1 and WP_002631827.1.
- H+ [periplasm] + D-Xylose [periplasm] => H+ [cytosol] + D-Xylose [cytosol]. D-xylose transport in via proton symport (periplasm), encoded by WP_002622661.1.
- H+ [periplasm] + L-Xylulose [periplasm] => H+ [cytosol] + L-Xylulose [cytosol]. L-xylulose transport in via proton symport (periplasm), no gene assigned.
- ATP [cytosol] + H2O [cytosol] + L-Arabinose [periplasm] => ADP [cytosol] + L-Arabinose [cytosol] + H+ [cytosol] + Phosphate [cytosol]. L-arabinose transport via ABC system (periplasm) (EC 3.6.3.17), encoded by WP_002630115.1 and WP_002630117.1 and WP_002630120.1.
- L-Arabinose [cytosol] + H+ [periplasm] => H+ [cytosol] + L-Arabinose [periplasm]. L-arabinose transport via proton antiport (periplasm), encoded by WP_002624239.1 or WP_051256628.1.
- ATP [cytosol] + H2O [cytosol] + L-Arginine [periplasm] => ADP [cytosol] + L-Arginine [cytosol] + H+ [cytosol] + Phosphate [cytosol]. L-arginine transport via ABC system (periplasm) (EC 3.6.3.21), encoded by WP_002625182.1 and WP_081714009.1.
- Agmatine [cytosol] + L-Arginine [periplasm] <=> L-Arginine [cytosol] + Agmatine [periplasm]. Arginine/agmatine antiport (periplasm), encoded by WP_002627948.1.
- L-Arginine [cytosol] + H+ [periplasm] => H+ [cytosol] + L-Arginine [periplasm]. L-arginine transport out via proton antiport (cytoplasm to periplasm), encoded by WP_002627405.1.
- H+ [periplasm] + Arsenate [periplasm] <=> Arsenate [cytosol] + H+ [cytosol]. Arsenate reversible transport via symport (periplasm), encoded by WP_002622463.1.
- Arsenate [cytosol] + Sodium [periplasm] => Sodium [cytosol] + Arsenate [periplasm]. Arsenate transporter via sodium antiport (periplasm), encoded by WP_043430636.1.
- Cadmium [cytosol] + H+ [periplasm] + Potassium [periplasm] => H+ [cytosol] + Potassium [cytosol] + Cadmium [periplasm]. Cadmium (Cd+2) transport out via proton antiport (periplasm), encoded by WP_002624629.1 and WP_002624630.1 and WP_002624631.1 and WP_002629061.1.
- Potassium [cytosol] + Ammonium [periplasm] => Ammonium [cytosol] + Potassium [periplasm]. Ammonium transport out via K+ antiport (periplasm), encoded by WP_081713533.1.
- Co2+ [cytosol] + H+ [periplasm] + Potassium [periplasm] => H+ [cytosol] + Potassium [cytosol] + Co2+ [periplasm]. Cobalt transport out via proton antiporter (periplasm), encoded by WP_002624629.1 and WP_002624630.1 and WP_002624631.1 and WP_002629061.1.
- Fe2+ [cytosol] + H+ [periplasm] + Potassium [periplasm] => H+ [cytosol] + Potassium [cytosol] + Fe2+ [periplasm]. Iron(II) transport out via antiport (periplasm), encoded by WP_002624629.1 and WP_002624630.1 and WP_002624631.1 and WP_002629061.1.
- GTP [cytosol] + H2O [cytosol] + Fe2+ [periplasm] => Fe2+ [cytosol] + GDP [cytosol] + H+ [cytosol] + Phosphate [cytosol]. Iron (II) transport via ABC system (GTP) (periplasm), encoded by WP_020918693.1.
- Nickel [cytosol] + H+ [periplasm] + Potassium [periplasm] => H+ [cytosol] + Potassium [cytosol] + Nickel [periplasm]. Nickel transport out via antiport (periplasm), encoded by WP_002624629.1 and WP_002624630.1 and WP_002624631.1 and WP_002629061.1.
- Zinc [cytosol] + H+ [periplasm] + Potassium [periplasm] => H+ [cytosol] + Potassium [cytosol] + Zinc [periplasm]. Zinc transport out via antiport (periplasm), encoded by WP_002624629.1 and WP_002624630.1 and WP_002624631.1 and WP_002629061.1.
- D-Carnitine [periplasm] + H+ [periplasm] <=> D-Carnitine [cytosol] + H+ [cytosol]. D-carnitine outward transport (H+ antiport), encoded by WP_002630083.1.
- D-Carnitine [cytosol] + L-Carnitine [periplasm] => L-Carnitine [cytosol] + D-Carnitine [periplasm]. L-carnitine/D-carnitine antiporter (periplasm), no gene assigned.
- ATP [cytosol] + H2O [cytosol] + D Arabinose [periplasm] => ADP [cytosol] + H+ [cytosol] + Phosphate [cytosol] + D Arabinose [cytosol]. D-arabinose transport via ABC system (periplasm), encoded by WP_002630115.1 and WP_002630117.1 and WP_002630120.1.
- H+ [periplasm] + D Arabinose [cytosol] => H+ [cytosol] + D Arabinose [periplasm]. D-arabinose transport via proton antiport (periplasm), encoded by WP_002625634.1 or WP_051256628.1.
- H+ [cytosol] + Indole [cytosol] => H+ [periplasm] + Indole [periplasm]. Indole transport via proton symport, irreversible (periplasm), encoded by WP_002626700.1 or (WP_002626700.1 and WP_002626701.1) or (WP_002622781.1 and WP_002626700.1 and WP_002626701.1).
- H+ [periplasm] + Indole [periplasm] <=> H+ [cytosol] + Indole [cytosol]. Indole transport via proton symport, reversible (periplasm), no gene assigned.
- ATP [cytosol] + H2O [cytosol] + L-Lysine [periplasm] => ADP [cytosol] + H+ [cytosol] + L-Lysine [cytosol] + Phosphate [cytosol]. L-lysine transport via ABC system (periplasm) (EC 3.6.3.21), encoded by WP_002625182.1 and WP_081714009.1.
- L-Lysine [cytosol] + H+ [periplasm] => H+ [cytosol] + L-Lysine [periplasm]. L-lysine transport out via proton antiport (cytoplasm to periplasm), encoded by WP_002620702.1 or WP_002627405.1.
- 2 H+ [periplasm] + Succinate [periplasm] => 2 H+ [cytosol] + Succinate [cytosol]. Succinate transport via proton symport (2 H) (periplasm), encoded by WP_002621892.1.
- Succinate [cytosol] + H+ [periplasm] => H+ [cytosol] + Succinate [periplasm]. Succinate transport out via proton antiport (periplasm), no gene assigned.
- L-Threonine [cytosol] + H+ [periplasm] => H+ [cytosol] + L-Threonine [periplasm]. L-threonine efflux transport via proton antiport (periplasm), encoded by WP_002625733.1 or WP_081713801.1.
- H+ [periplasm] + L-Threonine [periplasm] <=> H+ [cytosol] + L-Threonine [cytosol]. L-threonine reversible transport via proton symport (periplasm), no gene assigned.

Genes: WP_043431374.1, WP_002625916.1, WP_002621892.1, WP_002622595.1, WP_002629352.1, WP_002630115.1, WP_002630117.1, WP_002630120.1, WP_002624239.1, WP_051256628.1, WP_002625182.1, WP_081714009.1, WP_002627948.1, WP_002627405.1, WP_043430636.1, WP_002631321.1, WP_002622463.1, WP_002628013.1, WP_002629459.1, WP_002627651.1, WP_002627653.1, WP_002627657.1, WP_002623881.1, WP_002624629.1, WP_002624630.1, WP_002624631.1, WP_002629061.1, WP_002630083.1, WP_002622497.1, WP_002622499.1, WP_002622500.1, WP_043430808.1, WP_002625651.1, WP_002625634.1, WP_002622256.1, WP_002622261.1, WP_043431829.1, WP_002624473.1, WP_020918693.1, WP_002631297.1, WP_081713556.1, WP_020918340.1, WP_002631815.1, WP_002631817.1, WP_081713700.1, WP_002630985.1, WP_002631812.1, WP_002631813.1, WP_002622234.1, WP_002629540.1, WP_002631868.1, WP_002626123.1, WP_002624045.1, WP_002626700.1, WP_002626701.1, WP_002622781.1, WP_002630346.1, WP_051256496.1, WP_002620702.1, WP_081713533.1, WP_002625733.1, WP_002620728.1, WP_002630279.1, WP_081713664.1, WP_002622561.1, WP_002624922.1, WP_002627506.1, WP_081713801.1, WP_002629904.1, WP_002631825.1, WP_002631827.1, WP_002622661.1

Subsystem: Transport, Inner Membrane